Pathway: Aminoacyl-tRNA biosynthesis - Microbacterium horticulturae
KEGG pathway mhot00970
Organism: Microbacterium horticulturae (Prokaryotes > Bacteria > Actinomycetota > Microbacterium)
Projected from a reference pathway through KEGG orthologs, so not all of it need apply to this organism.
Only part of this genome's gene assignments is listed here.
Class: Genetic Information Processing > Translation

[Reactions]
L-Tyrosine => L-Tyrosyl-tRNA(Tyr). ATP + L-Tyrosine + tRNA(Tyr) <=> AMP + Diphosphate + L-Tyrosyl-tRNA(Tyr) (R02918, EC 6.1.1.1). Catalysed by tyrosyl-tRNA synthetase: tyrS (PU630_10480).
L-Arginine => L-Arginyl-tRNA(Arg). ATP + L-Arginine + tRNA(Arg) <=> AMP + Diphosphate + L-Arginyl-tRNA(Arg) (R03646, EC 6.1.1.19). Catalysed by arginyl-tRNA synthetase: argS (PU630_11165).
L-Asparaginyl-tRNA(Asn) => L-Aspartyl-tRNA(Asn). L-Asparaginyl-tRNA(Asn) + L-Glutamate + Orthophosphate + ADP <=> L-Aspartyl-tRNA(Asn) + L-Glutamine + ATP + H2O (R04212, EC 6.3.5.6). Catalysed by aspartyl-tRNA(Asn)/glutamyl-tRNA(Gln) amidotransferase subunit A: gatA (PU630_06910); aspartyl-tRNA(Asn)/glutamyl-tRNA(Gln) amidotransferase subunit B: gatB (PU630_06915); aspartyl-tRNA(Asn)/glutamyl-tRNA(Gln) amidotransferase subunit C: gatC (PU630_06905).
L-Cysteine => L-Cysteinyl-tRNA(Cys). ATP + L-Cysteine + tRNA(Cys) <=> AMP + Diphosphate + L-Cysteinyl-tRNA(Cys) (R03650, EC 6.1.1.16). Catalysed by cysteinyl-tRNA synthetase: cysS (PU630_04620).
Glutaminyl-tRNA => L-Glutamyl-tRNA(Gln). Glutaminyl-tRNA + L-Glutamate + Orthophosphate + ADP <=> L-Glutamyl-tRNA(Gln) + L-Glutamine + ATP + H2O (R03905, EC 6.3.5.7). Catalysed by aspartyl-tRNA(Asn)/glutamyl-tRNA(Gln) amidotransferase subunit A: gatA; aspartyl-tRNA(Asn)/glutamyl-tRNA(Gln) amidotransferase subunit B: gatB; aspartyl-tRNA(Asn)/glutamyl-tRNA(Gln) amidotransferase subunit C: gatC.
L-Isoleucine => L-Isoleucyl-tRNA(Ile). ATP + L-Isoleucine + tRNA(Ile) <=> AMP + Diphosphate + L-Isoleucyl-tRNA(Ile) (R03656, EC 6.1.1.5). Catalysed by isoleucyl-tRNA synthetase: ileS (PU630_07160).
L-Leucine => L-Leucyl-tRNA. ATP + L-Leucine + tRNA(Leu) <=> AMP + Diphosphate + L-Leucyl-tRNA (R03657, EC 6.1.1.4). Catalysed by leucyl-tRNA synthetase: leuS (PU630_07350).
L-Lysine => L-Lysyl-tRNA. ATP + L-Lysine + tRNA(Lys) <=> AMP + Diphosphate + L-Lysyl-tRNA (R03658, EC 6.1.1.6). Catalysed by lysyl-tRNA synthetase, class II: lysS (PU630_01270).
L-Methionine => L-Methionyl-tRNA. ATP + L-Methionine + tRNA(Met) <=> AMP + Diphosphate + L-Methionyl-tRNA (R03659, EC 6.1.1.10). Catalysed by methionyl-tRNA synthetase: metG (PU630_05460).
L-Methionyl-tRNA + 10-Formyltetrahydrofolate <=> Tetrahydrofolate + N-Formylmethionyl-tRNA (R03940, EC 2.1.2.9). Catalysed by methionyl-tRNA formyltransferase: fmt (PU630_08300).
L-Phenylalanine => L-Phenylalanyl-tRNA(Phe). ATP + L-Phenylalanine + tRNA(Phe) <=> AMP + Diphosphate + L-Phenylalanyl-tRNA(Phe) (R03660, EC 6.1.1.20). Catalysed by phenylalanyl-tRNA synthetase alpha chain: pheS (PU630_10535); phenylalanyl-tRNA synthetase beta chain: pheT (PU630_10530).
L-Serine => L-Seryl-tRNA(Ser). ATP + L-Serine + tRNA(Ser) <=> AMP + Diphosphate + L-Seryl-tRNA(Ser) (R03662, EC 6.1.1.11). Catalysed by seryl-tRNA synthetase: serS (PU630_02560).
L-Threonine => L-Threonyl-tRNA(Thr). ATP + L-Threonine + tRNA(Thr) <=> AMP + Diphosphate + L-Threonyl-tRNA(Thr) (R03663, EC 6.1.1.3). Catalysed by threonyl-tRNA synthetase: thrS (PU630_08045).
L-Tryptophan => L-Tryptophanyl-tRNA(Trp). ATP + L-Tryptophan + tRNA(Trp) <=> AMP + Diphosphate + L-Tryptophanyl-tRNA(Trp) (R03664, EC 6.1.1.2). Catalysed by tryptophanyl-tRNA synthetase: trpS (PU630_08520), trpS (PU630_12025).
L-Valine => L-Valyl-tRNA(Val). ATP + L-Valine + tRNA(Val) <=> AMP + Diphosphate + L-Valyl-tRNA(Val) (R03665, EC 6.1.1.9). Catalysed by valyl-tRNA synthetase: valS (PU630_07140).
L-Glutamate => L-Glutamyl-tRNA(Glu). tRNA(Glu) + L-Glutamate + ATP <=> L-Glutamyl-tRNA(Glu) + Diphosphate + AMP (R05578, EC 6.1.1.17). Catalysed by glutamyl-tRNA synthetase: gltX (PU630_09015).
L-Serine => L-Seryl-tRNA(Sec). ATP + L-Serine + tRNA(Sec) <=> AMP + Diphosphate + L-Seryl-tRNA(Sec) (R08218, EC 6.1.1.11). Catalysed by seryl-tRNA synthetase: serS.
